Protein translocation > mitochondrion > inner mitochondrion membrane TIM translocation system > component Pam18
Davidia involucrata, MapMan bin assignment (PLAZA 5.0)

Identifier: 23.2.3.2
Parent bin: Protein translocation > mitochondrion > inner mitochondrion membrane TIM translocation system

Genes assigned to this bin (3):
- Dinv25430
- Dinv31350
- Dinv37259
